Gut microbiome atlas model msp_0513: Synthesis and degradation of ketone bodies
Organism: unclassified Clostridiales 5 (metagenomic species pangenome msp_0513)
3 reactions.
The model file names no subsystems; reactions are grouped by the subsystem or pathway that their identifiers have in BiGG, VMH, KEGG or MetaCyc, so a group may be only a fragment of its pathway.

- HMG-CoA ⇌ Acetyl-CoA + Acetoacetate in the cytosol. (S)-3-Hydroxy-3-methylglutaryl-CoA acetoacetate-lyase (EC 4.1.3.4), no gene assigned.
- Succinyl-CoA + Acetoacetate ⇌ Succinate + Acetoacetyl-CoA in the cytosol. Succinyl-CoA:3-oxo-acid CoA-transferase (EC 2.8.3.5), no gene assigned.
- NAD + (R)-3-Hydroxybutanoate ⇌ NADH + H+ + Acetoacetate in the cytosol. (R)-3-Hydroxybutanoate:NAD+ oxidoreductase (EC 1.1.1.30), no gene assigned.